Clusters of the STRING functional association network
Organism: Auxenochlorella protothecoides
Each line gives the genes, then the name.

F751_1105, F751_6022, F751_2335, F751_1928, F751_2650, F751_1300, F751_5458, F751_5165 -> Mixed, incl. Repeated motif present between transmembrane helices in cystinosin, yeast ERS1p, mannose-P-dolichol utilization defect 1, and other hypothetical proteins., and PRP38 family
F751_0345, F751_3395, F751_6021, F751_1401, F751_5644, F751_1659 -> Mixed, incl. Uncharacterised protein family UPF0220, and Dynamin family
F751_0108, F751_0109, F751_4211, F751_4275, F751_2928, F751_4379, F751_2856, F751_0933, F751_6915, F751_2394, F751_6114, F751_5988, F751_2603, F751_2606, F751_6285, F751_6295, F751_4772, F751_4773, F751_4779, F751_2651, F751_2780, F751_3843, F751_5298, F751_6348, F751_1668, F751_5789 -> Mixed, incl. Peptidyl-lysine monomethylation, and Cobalamin (Cbl) metabolism
F751_4211, F751_4275, F751_2928, F751_4379, F751_0933, F751_6915, F751_6114, F751_5988, F751_2603, F751_2606, F751_6285, F751_6295, F751_2651, F751_2780, F751_5298, F751_6348, F751_1668, F751_5789 -> Peptidyl-lysine monomethylation, and Cobalamin (Cbl) metabolism
F751_4211, F751_4275, F751_4379, F751_0933, F751_6915, F751_5988, F751_6285, F751_6295, F751_2651, F751_2780, F751_5298, F751_1668, F751_5789 -> Peptidyl-lysine monomethylation, and Cobalamin (Cbl) metabolism
F751_4379, F751_5988, F751_2780, F751_1668, F751_5789 -> Cobalamin (Cbl) metabolism, and B12 binding domain
F751_4211, F751_6915, F751_6285, F751_2651, F751_5298 -> SET domain, and 3-5 exonuclease
F751_0108, F751_0109, F751_2856, F751_2394, F751_3843 -> Nucleoside transport, and Ribonucleoside hydrolase-like
F751_0465, F751_6466, F751_6467, F751_3424, F751_4407, F751_2913, F751_3912, F751_6917, F751_6918, F751_4008, F751_5071, F751_3053, F751_3213, F751_1720, F751_1842, F751_1869, F751_1870, F751_1874, F751_6131, F751_6173, F751_6175, F751_2576, F751_1428, F751_1502, F751_6292, F751_4821, F751_2682, F751_2134, F751_2135, F751_0770, F751_4968, F751_1170, F751_5265, F751_0967, F751_7002, F751_0790, F751_0299, F751_6370, F751_0807, F751_4324, F751_6567, F751_5512, F751_5766, F751_5767 -> Mixed, incl. P-type ATPase, transmembrane domain superfamily, and Solute:cation antiporter activity
F751_0465, F751_4407, F751_2913, F751_3912, F751_6917, F751_6918, F751_4008, F751_5071, F751_3053, F751_3213, F751_1720, F751_1842, F751_1869, F751_1870, F751_6131, F751_6173, F751_6175, F751_2576, F751_1428, F751_1502, F751_6292, F751_4821, F751_2682, F751_2134, F751_2135, F751_0770, F751_1170, F751_5265, F751_0967, F751_7002, F751_0790, F751_0299, F751_6370, F751_0807, F751_4324, F751_6567, F751_5512, F751_5766, F751_5767 -> Mixed, incl. P-type ATPase, transmembrane domain superfamily, and Metal ion:proton antiporter activity
F751_0465, F751_6917, F751_6918, F751_4008, F751_3053, F751_3213, F751_1720, F751_1842, F751_1869, F751_1870, F751_6131, F751_2576, F751_1428, F751_1502, F751_6292, F751_4821, F751_2682, F751_2134, F751_2135, F751_0770, F751_0967, F751_7002, F751_6370, F751_0807, F751_4324, F751_6567, F751_5512, F751_5766, F751_5767 -> Mixed, incl. P-type ATPase, transmembrane domain superfamily, and Calcium activated cation channel activity
F751_0465, F751_6917, F751_6918, F751_4008, F751_3053, F751_3213, F751_1720, F751_1842, F751_1869, F751_1870, F751_6131, F751_2576, F751_1428, F751_6292, F751_4821, F751_2682, F751_2134, F751_2135, F751_0967, F751_7002, F751_6370, F751_0807, F751_4324, F751_6567 -> Mixed, incl. P-type ATPase, transmembrane domain superfamily, and Calcium activated cation channel activity
F751_0465, F751_6917, F751_6918, F751_4008, F751_3053, F751_3213, F751_1720, F751_1869, F751_1870, F751_6131, F751_2576, F751_1428, F751_2134, F751_2135, F751_0967, F751_6370 -> P-type ATPase, transmembrane domain superfamily, and Gdt1 family
F751_0465, F751_6917, F751_6918, F751_4008, F751_3053, F751_1720, F751_6131, F751_1428, F751_2134, F751_2135, F751_0967 -> Translocase, and Calcium transport
F751_4008, F751_3053, F751_1720, F751_1428, F751_2134, F751_2135 -> Cation transporting ATPase, C-terminus
F751_6292, F751_4821, F751_7002, F751_0807, F751_4324, F751_6567 -> Mechanosensitive ion channel, and Potassium ion antiporter activity
F751_1502, F751_0770, F751_5512, F751_5766, F751_5767 -> Transmembrane protein TqsA-like, and 3-5 DNA helicase activity
F751_2913, F751_5071, F751_1170, F751_5265, F751_0790 -> Protein-L-isoaspartate(D-aspartate) O-methyltransferase, and Sodium/calcium exchanger protein
F751_5524, F751_3373, F751_3148, F751_3751, F751_3792, F751_1791, F751_1911, F751_1921, F751_6097, F751_6098, F751_0521, F751_0568, F751_4157, F751_3654, F751_6262, F751_4747, F751_0700, F751_0701, F751_0703, F751_0752, F751_2033, F751_1309, F751_4634, F751_1166, F751_6075, F751_5679, F751_0265, F751_6555, F751_5485, F751_5938 -> Transition metal ion transport, and Calmodulin-dependent protein kinase activity
F751_5524, F751_3373, F751_3148, F751_3751, F751_1791, F751_1911, F751_1921, F751_6097, F751_6098, F751_0521, F751_0568, F751_4157, F751_3654, F751_4747, F751_0752, F751_2033, F751_1309, F751_4634, F751_5679, F751_0265, F751_6555, F751_5938 -> Transition metal ion transport, and Blue (type 1) copper domain
F751_3751, F751_1911, F751_6097, F751_6098, F751_0568, F751_4157, F751_4747, F751_0752, F751_4634, F751_5938 -> Zinc ion transport, and NRAMP family
F751_6097, F751_0568, F751_4747, F751_0752, F751_4634 -> Zinc ion transport
F751_0064, F751_0041, F751_5548, F751_5572, F751_0363, F751_4397, F751_6914, F751_3078, F751_2271, F751_3789, F751_1800, F751_0500, F751_3612, F751_6215, F751_4700, F751_4809, F751_1231, F751_4120, F751_5604, F751_5643, F751_5712, F751_3543, F751_4334 -> Ubiquitin-dependent ERAD pathway, and Ubiquitin binding
F751_1921, F751_0521, F751_3654, F751_1309, F751_0265 -> Copper ion transport
F751_0363, F751_6914, F751_1800, F751_4809, F751_1231, F751_4120, F751_5604, F751_5643, F751_5712, F751_4334 -> UBX domain, and VCP-NPL4-UFD1 AAA ATPase complex
F751_3792, F751_6262, F751_0700, F751_0701, F751_0703, F751_1166, F751_6075, F751_5485 -> Mixed, incl. Calmodulin-dependent protein kinase activity, and CCT motif
F751_0363, F751_6914, F751_4120, F751_5712, F751_4334 -> VCP-NPL4-UFD1 AAA ATPase complex, and Domain present in ubiquitin-regulatory proteins
F751_2818, F751_6904, F751_0223, F751_3130, F751_2418, F751_3924, F751_3926, F751_5986, F751_2475, F751_1457, F751_4181, F751_6283, F751_4877, F751_2697, F751_2244, F751_2246, F751_4606, F751_0250, F751_5632, F751_0691, F751_6692, F751_6708, F751_0319, F751_6381, F751_0381, F751_4326, F751_3269 -> Mixed, incl. Inorganic phosphate transmembrane transporter activity, and Domain of unknown function DUF202
F751_2818, F751_6904, F751_0223, F751_3130, F751_2418, F751_3924, F751_3926, F751_5986, F751_4181, F751_4877, F751_2244, F751_2246, F751_5632, F751_0691, F751_6708, F751_0319, F751_6381, F751_4326, F751_3269 -> Mixed, incl. Domain of unknown function DUF202, and Phosphate ion transport
F751_2818, F751_0223, F751_3130, F751_3924, F751_3926, F751_5986, F751_2244, F751_2246, F751_5632, F751_4326 -> Domain of unknown function DUF202, and Glycosyl transferase, family 15
F751_3924, F751_3926, F751_2244, F751_5632, F751_4326 -> Phosphate ion transport, and SPX domain
F751_6904, F751_2418, F751_4181, F751_4877, F751_0691, F751_6708, F751_6381, F751_3269 -> Mixed, incl. Citrate transporter, and Membrane transport protein
F751_2475, F751_6283, F751_2697, F751_6692, F751_0381 -> Organic anion transporters
F751_6798, F751_4990, F751_5102, F751_3100, F751_3121, F751_3744, F751_1673, F751_1714, F751_1879, F751_3980, F751_3020, F751_4664, F751_2028, F751_1158, F751_1188, F751_5610, F751_2777, F751_5169, F751_6958, F751_3562, F751_1622 -> Mixed, incl. Transport of nucleotide sugars, and Solute carrier family 35
F751_6798, F751_4990, F751_5102, F751_3100, F751_3121, F751_3744, F751_1879, F751_3020, F751_2028, F751_1158, F751_1188, F751_5169, F751_6958, F751_3562 -> Mixed, incl. Transport of nucleotide sugars, and Phosphoenolpyruvate transport
F751_6798, F751_3100, F751_3121, F751_3744, F751_1158, F751_3562 -> Transport of nucleotide sugars, and Beta-1,4-galactosyltransferase
F751_4990, F751_5102, F751_3020, F751_1188, F751_6958 -> Phosphoenolpyruvate transport, and Lytic transglycolase
F751_5818, F751_4017, F751_1365, F751_0611, F751_5224, F751_6513 -> Mixed, incl. PPPDE peptidase domain, and Bax inhibitor 1-related
F751_0049, F751_3296, F751_3479, F751_1112, F751_0915, F751_0935, F751_6910, F751_1393, F751_5073, F751_3167, F751_1859, F751_6143, F751_0538, F751_2498, F751_4158, F751_4160, F751_6209, F751_4663, F751_2645, F751_2150, F751_2017, F751_5955, F751_6313, F751_4057, F751_4063 -> Mixed, incl. K Homology domain, type 1, and Oxidative Stress Induced Senescence
F751_0049, F751_3479, F751_0915, F751_1393, F751_3167, F751_1859, F751_6143, F751_0538, F751_4158, F751_4160, F751_4663, F751_2645, F751_2150, F751_2017, F751_5955, F751_6313, F751_4063 -> Mixed, incl. K Homology domain, type 1, and Nervous system development
